Pentose and glucuronate interconversions in Lacrimispora celerecrescens
Subsystem of [Clostridium]_celerecrescens_strain_152B_SEED_model (LuisSoares/MMinte), a genome-scale metabolic model of Lacrimispora celerecrescens. It holds 19 reactions and 48 genes.
The model file names no subsystems; reactions are grouped by the subsystem or pathway that their identifiers have in BiGG, VMH, KEGG or MetaCyc, so a group may be only a fragment of its pathway.

1. UDP glucose NAD 6 oxidoreductase, EC 1.1.1.22
   H2O + 2 NAD + UDP-glucose <=> 2 NADH + 3 H+ + UDPglucuronate  (cytosol_0)
   Genes: fig|29354.3.peg.770 or fig|29354.3.peg.296 or fig|29354.3.peg.771

2. ATP:D-ribulose 5-phosphotransferase, EC 2.7.1.16, 2.7.1.47
   ATP + D-Ribulose <=> ADP + H+ + D-Ribulose5-phosphate  (cytosol_0)
   Genes: fig|29354.3.peg.645 or fig|29354.3.peg.658

3. D xylose aldose ketose isomerase, EC 5.3.1.5
   Xylose <=> D-Lyxulose  (cytosol_0)
   Genes: (RefSeq.29354.3.JPME01000002.CDS.283817.284719.fwd or RefSeq.29354.3.JPME01000002.CDS.282842.283753.fwd or RefSeq.29354.3.JPME01000034.CDS.26699.27529.fwd or RefSeq.29354.3.JPME01000029.CDS.66925.67773.fwd or RefSeq.29354.3.JPME01000002.CDS.89331.90311.fwd) or (RefSeq.29354.3.JPME01000017.CDS.33295.34641.fwd or fig|29354.3.peg.2898)

4. ATP:D-xylulose 5-phosphotransferase, EC 2.7.1.17
   ATP + D-Lyxulose <=> ADP + H+ + D-Xylulose5-phosphate  (cytosol_0)
   Genes: RefSeq.29354.3.JPME01000005.CDS.21498.23021.fwd or fig|29354.3.peg.2576 or fig|29354.3.peg.681

5. L-ribulose-5-phosphate 4-epimerase, EC 5.1.3.4
   L-ribulose-5-phosphate <=> D-Xylulose5-phosphate  (cytosol_0)
   Genes: fig|29354.3.peg.646 or fig|29354.3.peg.1318

6. rxn05122, EC 3.2.1.67
   H2O + Digalacturonate <=> 2 D-Galacturonate  (cytosol_0)
   Genes: RefSeq.29354.3.JPME01000025.CDS.127675.129294.fwd

7. D Galacturonate aldose ketose isomerase, EC 5.3.1.12
   D-Galacturonate <=> D-Tagaturonate  (cytosol_0)
   Genes: fig|29354.3.peg.3069 or RefSeq.29354.3.JPME01000015.CDS.291472.292212.fwd

8. D-Altronate:NAD+ 3-oxidoreductase, EC 1.1.1.58
   NAD + D-Altronate <=> NADH + H+ + D-Tagaturonate  (cytosol_0)
   Genes: fig|29354.3.peg.1332 or RefSeq.29354.3.JPME01000008.CDS.268782.270272.fwd

9. ATP L xylulose 1 phosphotransferase, EC 2.7.1.5
   ATP + L-Lyxulose <=> ADP + H+ + L-Xylulose 1-phosphate  (cytosol_0)
   Genes: fig|29354.3.peg.3716 or RefSeq.29354.3.JPME01000025.CDS.67257.68690.rev or fig|29354.3.peg.4126

10. D altronate hydro lyase 2 dehydro 3 deoxy D gluconate forming, EC 4.2.1.7
   D-Altronate => H2O + 2-keto-3-deoxygluconate  (cytosol_0)
   Genes: RefSeq.29354.3.JPME01000008.CDS.267244.268725.fwd

11. 2-Dehydro-3-deoxy-D-gluconate:NAD+ 5-oxidoreductase, EC 1.1.1.125, 1.1.1.127
   NAD + 2-keto-3-deoxygluconate <=> NADH + H+ + 2,5-Diketo-3-deoxy-D-gluconate  (cytosol_0)
   Genes: fig|29354.3.peg.1618 or RefSeq.29354.3.JPME01000011.CDS.92846.93631.rev

12. D-Mannonate:NAD+ 5-oxidoreductase, EC 1.1.1.57
   NAD + D-Mannonate <=> NADH + H+ + D-Fructuronate  (cytosol_0)
   Genes: fig|29354.3.peg.266 or fig|29354.3.peg.3107 or RefSeq.29354.3.JPME01000002.CDS.237784.238632.fwd

13. D glucuronate aldose ketose isomerase, EC 5.3.1.12
   Glucuronate <=> D-Fructuronate  (cytosol_0)
   Genes: fig|29354.3.peg.3069 or RefSeq.29354.3.JPME01000015.CDS.291472.292212.fwd

14. L-Arabitol:NADP+ 1-oxidoreductase, EC 1.1.1.21
   NADP + L-Lyxitol <=> NADPH + H+ + L-Arabinose  (cytosol_0)
   Genes: fig|29354.3.peg.404 or fig|29354.3.peg.1470

15. L Arabinose aldose ketose isomerase, EC 5.3.1.4
   L-Arabinose <=> L-Ribulose  (cytosol_0)
   Genes: fig|29354.3.peg.644 or (fig|29354.3.peg.1615 or RefSeq.29354.3.JPME01000010.CDS.266093.267025.rev or fig|29354.3.peg.388 or RefSeq.29354.3.JPME01000015.CDS.240943.241410.fwd)

16. ATP:L-ribulose 5-phosphotransferase, EC 2.7.1.16
   ATP + L-Ribulose <=> ADP + H+ + L-ribulose-5-phosphate  (cytosol_0)
   Genes: fig|29354.3.peg.645

17. L-ribulose-5-phosphate 3-epimerase, EC 5.-.-.-, 5.1.3.1, 5.1.3.22
   L-ribulose-5-phosphate <=> L-Xylulose 5-phosphate  (cytosol_0)
   Genes: fig|29354.3.peg.4615 or fig|29354.3.peg.272 or fig|29354.3.peg.2686

18. D-mannonate hydro-lyase, EC 4.2.1.8
   D-Mannonate => H2O + 2-keto-3-deoxygluconate  (cytosol_0)
   Genes: fig|29354.3.peg.2920 or RefSeq.29354.3.JPME01000002.CDS.236712.237767.fwd or fig|29354.3.peg.1287 or RefSeq.29354.3.JPME01000018.CDS.247440.248522.rev or fig|29354.3.peg.3108 or fig|29354.3.peg.265

19. L lyxose aldose ketose isomerase, EC 5.3.1.-
   L-Lyxulose <=> L-Lyxose  (cytosol_0)
   Genes: RefSeq.29354.3.JPME01000018.CDS.199972.201375.fwd

Genes: fig|29354.3.peg.770, fig|29354.3.peg.296, fig|29354.3.peg.771, RefSeq.29354.3.JPME01000005.CDS.21498.23021.fwd, fig|29354.3.peg.2576, fig|29354.3.peg.681, fig|29354.3.peg.646, fig|29354.3.peg.1318, fig|29354.3.peg.645, fig|29354.3.peg.658, fig|29354.3.peg.644, fig|29354.3.peg.1615, RefSeq.29354.3.JPME01000010.CDS.266093.267025.rev, fig|29354.3.peg.388, RefSeq.29354.3.JPME01000015.CDS.240943.241410.fwd, RefSeq.29354.3.JPME01000002.CDS.283817.284719.fwd, RefSeq.29354.3.JPME01000002.CDS.282842.283753.fwd, RefSeq.29354.3.JPME01000034.CDS.26699.27529.fwd, RefSeq.29354.3.JPME01000029.CDS.66925.67773.fwd, RefSeq.29354.3.JPME01000002.CDS.89331.90311.fwd, RefSeq.29354.3.JPME01000017.CDS.33295.34641.fwd, fig|29354.3.peg.2898, RefSeq.29354.3.JPME01000025.CDS.127675.129294.fwd, fig|29354.3.peg.1618, RefSeq.29354.3.JPME01000011.CDS.92846.93631.rev, fig|29354.3.peg.3069, RefSeq.29354.3.JPME01000015.CDS.291472.292212.fwd, fig|29354.3.peg.1332, RefSeq.29354.3.JPME01000008.CDS.268782.270272.fwd, fig|29354.3.peg.3716, RefSeq.29354.3.JPME01000025.CDS.67257.68690.rev, fig|29354.3.peg.4126, fig|29354.3.peg.4615, fig|29354.3.peg.272, fig|29354.3.peg.2686, RefSeq.29354.3.JPME01000008.CDS.267244.268725.fwd, fig|29354.3.peg.266, fig|29354.3.peg.3107, RefSeq.29354.3.JPME01000002.CDS.237784.238632.fwd, fig|29354.3.peg.404, fig|29354.3.peg.1470, fig|29354.3.peg.2920, RefSeq.29354.3.JPME01000002.CDS.236712.237767.fwd, fig|29354.3.peg.1287, RefSeq.29354.3.JPME01000018.CDS.247440.248522.rev, fig|29354.3.peg.3108, fig|29354.3.peg.265, RefSeq.29354.3.JPME01000018.CDS.199972.201375.fwd